A KEGG organism pathway
Organism: Cellulophaga algicola (Prokaryotes > Bacteria > Bacteroidota > Cellulophaga)
The steps and any description are KEGG's general ones. This genome's genes are matched to them by orthology.

## Reactions
  ADP-glucose => Amylose. ADP-glucose + Amylose <=> ADP + Amylose (R02421, EC 2.4.1.21). Catalysed by starch synthase: Celal_0596, Celal_1159.
  Amylose <=> Starch (R02110, EC 2.4.1.18). Catalysed by 1,4-alpha-glucan branching enzyme: Celal_2874, Celal_3568.
  D-Glucose 1-phosphate <=> D-Glucose 6-phosphate (R08639, EC 5.4.2.2). Catalysed by phosphoglucomutase: Celal_0092.
  D-Glucose => D-Glucose 6-phosphate. ATP + D-Glucose <=> ADP + D-Glucose 6-phosphate (R00299, EC 2.7.1.2). Catalysed by glucokinase: Celal_2959.
  alpha,alpha-Trehalose => D-Glucose. alpha,alpha-Trehalose + H2O <=> 2 D-Glucose (R00010, EC 3.2.1.28). Catalysed by alpha,alpha-trehalase: Celal_1908.
  beta-D-Glucose 1-phosphate <=> D-Glucose 6-phosphate (R11310, EC 5.4.2.6). Catalysed by beta-phosphoglucomutase: Celal_0979.
  D-Glucose 6-phosphate <=> D-Fructose 6-phosphate (R00771, EC 5.3.1.9). Catalysed by glucose-6-phosphate isomerase: Celal_1189.
  UDP-glucose + D-Glucose 6-phosphate => alpha,alpha'-Trehalose 6-phosphate. UDP-glucose + alpha-D-Glucose 6-phosphate <=> UDP + alpha,alpha'-Trehalose 6-phosphate (R02737, EC 2.4.1.15). Catalysed by trehalose 6-phosphate synthase/phosphatase: trehalose 6-phosphatase (Celal_0108).
  alpha,alpha'-Trehalose 6-phosphate => alpha,alpha-Trehalose. alpha,alpha'-Trehalose 6-phosphate + H2O <=> alpha,alpha-Trehalose + Orthophosphate (R02778, EC 3.1.3.12). Catalysed by trehalose 6-phosphate synthase/phosphatase: trehalose 6-phosphatase.
  Cellobiose => D-Glucose. Cellobiose + H2O <=> 2 D-Glucose (R00306, EC 3.2.1.21). Catalysed by beta-glucosidase: Celal_0470, Celal_1802; beta-glucosidase: Celal_0791.
  Cellulose => Cellodextrin. Cellulose + H2O <=> Cellulose + Cellodextrin (R11307, EC 3.2.1.4). Catalysed by endoglucanase: Celal_2753, Celal_3912, Celal_3584.
  Cellodextrin => Cellobiose + D-Glucose. Cellodextrin + (n-2) H2O <=> (n-2) D-Glucose + Cellobiose (R02887, EC 3.2.1.21). Catalysed by beta-glucosidase: Celal_0470, Celal_1802; beta-glucosidase: Celal_0791.
  Cellodextrin <=> Cellobiose (R11308, EC 3.2.1.4). Catalysed by endoglucanase: Celal_2753, Celal_3912, Celal_3584.
  Starch => D-Glucose. Starch + H2O <=> D-Glucose + Starch (R01790, EC 3.2.1.3). Catalysed by glucoamylase: Celal_2994.
  Starch <=> Dextrin + Maltose (R02112, EC 3.2.1.1). Catalysed by alpha-amylase: Celal_0048.
  Maltose => D-Glucose. Maltose + H2O <=> 2 D-Glucose (R00028, EC 3.2.1.20). Catalysed by alpha-glucosidase: Celal_2875.
  Maltose => D-Glucose + beta-D-Glucose 1-phosphate. Maltose + Orthophosphate <=> D-Glucose + beta-D-Glucose 1-phosphate (R01555, EC 2.4.1.8). Catalysed by maltose phosphorylase: Celal_0978.
  Dextrin => D-Glucose. Dextrin + H2O <=> D-Glucose + Dextrin (R01791, EC 3.2.1.3). Catalysed by glucoamylase: Celal_2994.
  Maltodextrin => Maltose. Maltodextrin + H2O <=> Maltose (R11262, EC 3.2.1.1). Catalysed by alpha-amylase: Celal_0048.
  Sucrose => D-Glucose + D-Fructose. Sucrose + H2O <=> D-Fructose + D-Glucose (R00801, EC 3.2.1.20). Catalysed by alpha-glucosidase: Celal_2875.
  D-Fructose => D-Fructose 6-phosphate. ATP + D-Fructose <=> ADP + D-Fructose 6-phosphate (R00760, EC 2.7.1.4). Catalysed by fructokinase: Celal_2592.
  beta-D-Glucoside => D-Glucose. beta-D-Glucoside + H2O <=> D-Glucose + ROH (R03527, EC 3.2.1.21). Catalysed by beta-glucosidase: Celal_0470, Celal_1802; beta-glucosidase: Celal_0791.

This pathway is Starch and sucrose metabolism - Cellulophaga algicola.
KEGG pathway cao00500
Class: Metabolism > Carbohydrate metabolism
